Secondary Metabolites: Trehalose Biosynthesis and Metabolism (SMP0446576)

Organism: Barnesiella intestinihominis YIT 11860
Category: Metabolite Pathway / Metabolic
Propagated by homology from SMP0000984

Description:
Threhalose biosynthesis begins with an Alpha-D-glucose-1-phosphate interacting with an ATP through a glucose-1-phosphate adenylyltransferase resulting in the release of a pyrophosphate and an ADP-glucose. The latter compound interacts in a reversible reaction with an amylose through a glycogen synthase resulting in the release of an ADP and an amylose. Amylose then interacts in a reversible reaction with 1,4-α-glucan branching enzyme resulting in a glycogen Glycogen can also be produced by a reversible reaction with Amylose through a maltodextrin phosphorylase, releasing a phosphate and a glycogen. Glycogen is then transformed into trehalose through a glycogen debranching enzyme. Alpha Alpha Trehalose can be degraded by reacting with with a water molecule through a cytoplasmic trehalase resulting in the release of a Beta-D-glucose and an Alpha-D-glucose.phosphorylated resulting in a Beta-D-glucose 6-phosphate. This compound is phosphorylated and can then join glycolysis Alpha Alpha Trehalose can be degraded in the periplasmic space by reacting with with a water molecule through a periplasmic trehalase resulting in the release of a Beta-D-glucose and an Alpha-D-glucose. The beta-D-glucose can be transported into the cytosol through a PTS permease where it is phosphorylated resulting in a Beta-D-glucose 6-phosphate. This compound can then join glycolysis

Reactions among these elements:
1. Amylose => Glycogen; catalysed by 1,4-alpha-glucan branching enzyme
2. α-D-Glucose <=> β-D-Glucose

Compounds and other labels in the diagram:
Adenosine diphosphate; Adenosine triphosphate; ADP-glucose; Amylose; Fructose 1,6-bisphosphate; Glycogen; Hydrogen Ion; Magnesium; Phosphate; Protein; Pyridoxal 5'-phosphate; Pyrophosphate; Water; α,α-trehalose; α-D-Glucose; α-D-glucose-1-phosphate; β-D-Glucose; β-D-Glucose 6-phosphate